# Coenzyme metabolism > NAD/NADP biosynthesis > NAD synthase

Organism: Quercus lobata
Source: MapMan bin assignment (PLAZA 5.0)

Genes assigned to this bin (1):
- LOC115975231 (carbon-nitrogen hydrolase family protein)

Identifier: 7.9.4
Parent bin: Coenzyme metabolism > NAD/NADP biosynthesis
